Pathway: Histidine metabolism - Akkermansia massiliensis
KEGG pathway amak00340
Organism: Akkermansia massiliensis (Prokaryotes > Bacteria > Verrucomicrobiota > Akkermansia)
Derived from the reference map by orthology, which does not show that the pathway is active here.
Class: Metabolism > Amino acid metabolism

Histidine biosynthesis, PRPP => histidine (module M00026, partly present)
(1) 5-Phospho-alpha-D-ribose 1-diphosphate <=> 1-(5-Phospho-D-ribosyl)-ATP. 1-(5-Phospho-D-ribosyl)-ATP + Diphosphate <=> ATP + 5-Phospho-alpha-D-ribose 1-diphosphate (R01071, EC 2.4.2.17). Catalysed by ATP phosphoribosyltransferase: J5W79_04260.
(2) 1-(5-Phospho-D-ribosyl)-ATP => Phosphoribosyl-AMP. Reaction R04035. No gene is listed for this step.
(3) Phosphoribosyl-AMP => 5-(5-Phospho-D-ribosylaminoformimino)-1-(5-phosphoribosyl)-imidazole-4-carboxamide. Phosphoribosyl-AMP + H2O <=> 5-(5-Phospho-D-ribosylaminoformimino)-1-(5-phosphoribosyl)-imidazole-4-carboxamide (R04037, EC 3.5.4.19). Catalysed by phosphoribosyl-AMP cyclohydrolase: hisI (J5W79_07195).
(4) 5-(5-Phospho-D-ribosylaminoformimino)-1-(5-phosphoribosyl)-imidazole-4-carboxamide <=> N-(5'-Phospho-D-1'-ribulosylformimino)-5-amino-1-(5''-phospho-D-ribosyl)-4-imidazolecarboxamide (R04640, EC 5.3.1.16). Catalysed by phosphoribosylformimino-5-aminoimidazole carboxamide ribotide isomerase: hisA (J5W79_08440).
(5) N-(5'-Phospho-D-1'-ribulosylformimino)-5-amino-1-(5''-phospho-D-ribosyl)-4-imidazolecarboxamide => D-erythro-1-(Imidazol-4-yl)glycerol 3-phosphate. N-(5'-Phospho-D-1'-ribulosylformimino)-5-amino-1-(5''-phospho-D-ribosyl)-4-imidazolecarboxamide + L-Glutamine <=> D-erythro-1-(Imidazol-4-yl)glycerol 3-phosphate + 1-(5'-Phosphoribosyl)-5-amino-4-imidazolecarboxamide + L-Glutamate (R04558, EC 4.3.2.10). Catalysed by imidazole glycerol-phosphate synthase subunit HisF: hisF (J5W79_05995); imidazole glycerol-phosphate synthase subunit HisH: hisH (J5W79_08530).
(6) D-erythro-1-(Imidazol-4-yl)glycerol 3-phosphate => 3-(Imidazol-4-yl)-2-oxopropyl phosphate. D-erythro-1-(Imidazol-4-yl)glycerol 3-phosphate <=> 3-(Imidazol-4-yl)-2-oxopropyl phosphate + H2O (R03457, EC 4.2.1.19). Catalysed by imidazoleglycerol-phosphate dehydratase: hisB (J5W79_08525).
(7) 3-(Imidazol-4-yl)-2-oxopropyl phosphate <=> L-Histidinol phosphate. L-Histidinol phosphate + 2-Oxoglutarate <=> 3-(Imidazol-4-yl)-2-oxopropyl phosphate + L-Glutamate (R03243, EC 2.6.1.9). Catalysed by histidinol-phosphate aminotransferase: J5W79_12570.
(8) L-Histidinol phosphate => L-Histidinol. L-Histidinol phosphate + H2O <=> L-Histidinol + Orthophosphate (R03013, EC 3.1.3.15). Catalysed by histidinol-phosphatase (PHP family): J5W79_08085.
(9) L-Histidinol => L-Histidinal. L-Histidinol + NAD+ <=> L-Histidinal + NADH + H+ (R03012, EC 1.1.1.23). Catalysed by histidinol dehydrogenase: hisD (J5W79_10135).
(10) L-Histidinal => L-Histidine. L-Histidinal + H2O + NAD+ <=> L-Histidine + NADH + H+ (R01163, EC 1.1.1.23). Catalysed by histidinol dehydrogenase: hisD.
